1-deoxy-D-xylulose 5-phosphate biosynthesis in Shewanella livingstonensis

Class: Metabolic intermediate biosynthesis. Proteins placed by automatic annotation (unreviewed entries).

Sub-pathway: 1-deoxy-D-xylulose 5-phosphate from D-glyceraldehyde 3-phosphate and pyruvate
Step 1 of 1: 1-deoxy-D-xylulose-5-phosphate synthase (EC 2.2.1.7). Genes: dxs (EGC82_15820, A0A3G8LZZ6)
  D-glyceraldehyde 3-phosphate + pyruvate + H(+) = 1-deoxy-D-xylulose 5-phosphate + CO2 [RHEA:12605]
